Pathway: Porphyrin metabolism - Helicobacter gastrofelis
KEGG pathway hga00860
Organism: Helicobacter gastrofelis (Prokaryotes > Bacteria > Campylobacterota > Helicobacter)
Derived from the reference map by orthology, which does not show that the pathway is active here.
Only part of this genome's gene assignments is listed here.
Class: Metabolism > Metabolism of cofactors and vitamins

Porphyrins are a group of chemical compounds with the backbone ring structure consisting of four linked pyrrole units. Metal complexes of porphyrins, as well as those of corrinoids with the one-carbon shorter ring structure, play important biological roles. They include iron-containing heme, magnesium-containing chlorophyll, nickel-containing coenzyme F430 and cobalt-containing cobamide (such as vitamin B12 coenzyme) as shown in this map.

Heme biosynthesis, plants and bacteria, glutamate => heme (module M00121, complete in this genome):
Step 1: L-Glutamate => L-Glutamyl-tRNA(Glu). tRNA(Glu) + L-Glutamate + ATP <=> L-Glutamyl-tRNA(Glu) + Diphosphate + AMP (R05578, EC 6.1.1.17). Catalysed by glutamyl-tRNA synthetase: gltX1 (NHP190012_12180), gltX2 (NHP190012_13160).
Step 2: L-Glutamyl-tRNA(Glu) => (S)-4-Amino-5-oxopentanoate. L-Glutamyl-tRNA(Glu) + NADPH + H+ <=> (S)-4-Amino-5-oxopentanoate + tRNA(Glu) + NADP+ (R04109, EC 1.2.1.70). Catalysed by glutamyl-tRNA reductase: hemA (NHP190012_03550).
Step 3: (S)-4-Amino-5-oxopentanoate => 5-Aminolevulinate. 5-Aminolevulinate <=> (S)-4-Amino-5-oxopentanoate (R02272, EC 5.4.3.8). Catalysed by glutamate-1-semialdehyde 2,1-aminomutase: hemL (NHP190012_01320).
Step 4: 5-Aminolevulinate => Porphobilinogen. 2 5-Aminolevulinate <=> Porphobilinogen + 2 H2O (R00036, EC 4.2.1.24). Catalysed by porphobilinogen synthase: hemB (NHP190012_09470).
Step 5: Porphobilinogen => Hydroxymethylbilane. 4 Porphobilinogen + H2O <=> Hydroxymethylbilane + 4 Ammonia (R00084, EC 2.5.1.61). Catalysed by hydroxymethylbilane synthase: hemC (NHP190012_03580).
Step 6: Hydroxymethylbilane => Uroporphyrinogen III. Hydroxymethylbilane <=> Uroporphyrinogen III + H2O (R03165, EC 4.2.1.75). Catalysed by uroporphyrinogen-III synthase: hemD (NHP190012_06470).
Step 7: Uroporphyrinogen III => Coproporphyrinogen III. Uroporphyrinogen III <=> Coproporphyrinogen III + 4 CO2 (R03197, EC 4.1.1.37). Catalysed by uroporphyrinogen decarboxylase: hemE (NHP190012_10360).
Step 8: Coproporphyrinogen III => Protoporphyrinogen IX. Coproporphyrinogen III + 2 S-Adenosyl-L-methionine <=> Protoporphyrinogen IX + 2 CO2 + 2 L-Methionine + 2 5'-Deoxyadenosine (R06895, EC 1.3.98.3). Catalysed by oxygen-independent coproporphyrinogen III oxidase: hemN_1 (NHP190012_02240).
Step 9: Protoporphyrinogen IX => Protoporphyrin. Protoporphyrinogen IX + 3 Acceptor <=> Protoporphyrin + 3 Reduced acceptor (R12605, EC 1.3.99.-). Catalysed by protoporphyrinogen IX oxidase: hemJ (NHP190012_01500).
Step 10: Protoporphyrin => Heme. Protoporphyrin + Fe2+ <=> Heme + 2 H+ (R00310, EC 4.98.1.1). Catalysed by protoporphyrin/coproporphyrin ferrochelatase: hemH (NHP190012_02880).

Further reactions:
Coproporphyrin III => Fe-coproporphyrin III. Fe-coproporphyrin III + 2 H+ <=> Coproporphyrin III + Fe2+ (R11329, EC 4.99.1.9). Catalysed by protoporphyrin/coproporphyrin ferrochelatase: hemH.
Uroporphyrinogen I => Coproporphyrinogen I. Uroporphyrinogen I <=> Coproporphyrinogen I + 4 CO2 (R04972, EC 4.1.1.37). Catalysed by uroporphyrinogen decarboxylase: hemE.
Heme => Biliverdin-IX-delta + Fe2+. Heme + 3 Reduced acceptor + 3 Oxygen <=> Biliverdin-IX-delta + CO + Fe2+ + 3 Acceptor + 3 H2O (R11816, EC 1.14.99.58). Catalysed by heme oxygenase (biliverdin-IX-beta and delta-forming): hugZ (NHP190012_00890).
Heme => Biliverdin-IX-beta + Fe2+. Heme + 3 Reduced acceptor + 3 Oxygen <=> Biliverdin-IX-beta + CO + Fe2+ + 3 Acceptor + 3 H2O (R11817, EC 1.14.99.58). Catalysed by heme oxygenase (biliverdin-IX-beta and delta-forming): hugZ.

Modules complete in this genome:
Heme biosynthesis, plants and bacteria, glutamate => heme (M00121)
